Protein glycosylation in Urocitellus parryii

Class: Protein modification. Proteins placed by automatic annotation (unreviewed entries).

Member: alpha-1,3-mannosyl-glycoprotein 2-beta-N-acetylglucosaminyltransferase (EC 2.4.1.101). Genes: MGAT1 (A0A8D2ID64)
  N(4)-(alpha-D-Man-(1->3)-[alpha-D-Man-(1->3)-[alpha-D-Man-(1->6)]-alpha-D-Man-(1->6)]-beta-D-Man-(1->4)-beta-D-GlcNAc-(1->4)-beta-D-GlcNAc)-L-asparaginyl-[protein] (N-glucan mannose isomer 5A1,2) + UDP-N-acetyl-alpha-D-glucosamine = N(4)-{beta-D-GlcNAc-(1->2)-alpha-D-Man-(1->3)-[alpha-D-Man-(1->3)-[alpha-D-Man-(1->6)]-alpha-D-Man-(1->6)]-beta-D-Man-(1->4)-beta-D-GlcNAc-(1->4)-beta-D-GlcNAc}-L-asparaginyl-[protein] + UDP + H(+) [RHEA:11456]
Member: glycoprotein 6-alpha-L-fucosyltransferase (EC 2.4.1.68). Genes: FUT8 (A0A8D2HCN0)
  N(4)-{beta-D-GlcNAc-(1->2)-alpha-D-Man-(1->3)-[beta-D-GlcNAc-(1->2)-alpha-D-Man-(1->6)]-beta-D-Man-(1->4)-beta-D-GlcNAc-(1->4)-beta-D-GlcNAc}-L-asparaginyl-[protein] + GDP-beta-L-fucose = an N(4)-{beta-D-GlcNAc-(1->2)-alpha-D-Man-(1->3)-[beta-D-GlcNAc-(1->2)-alpha-D-Man-(1->6)]-beta-D-Man-(1->4)-beta-D-GlcNAc-(1->4)-[alpha-L-Fuc-(1->6)]-beta-D-GlcNAc}-L-asparaginyl-[protein] + GDP + H(+) [RHEA:12985]
Member: UDP-N-acetylglucosamine--dolichyl-phosphate N-acetylglucosaminephosphotransferase (EC 2.7.8.15). Genes: DPAGT1 (A0A8D2KLS2)
  a di-trans,poly-cis-dolichyl phosphate + UDP-N-acetyl-alpha-D-glucosamine = an N-acetyl-alpha-D-glucosaminyl-diphospho-di-trans,poly-cis-dolichol + UMP [RHEA:13289]
Member: dolichyldiphosphatase (EC 3.6.1.43). Genes: DOLPP1 (A0A8D2I515)
  a di-trans,poly-cis-dolichyl diphosphate + H2O = a di-trans,poly-cis-dolichyl phosphate + phosphate + H(+) [RHEA:14385]
Member: xylosylprotein 4-beta-galactosyltransferase (EC 2.4.1.133). Genes: B4GALT7 (A0A8D2HRW6)
  3-O-(beta-D-xylosyl)-L-seryl-[protein] + UDP-alpha-D-galactose = 3-O-(beta-D-galactosyl-(1->4)-beta-D-xylosyl)-L-seryl-[protein] + UDP + H(+) [RHEA:15297]
Member: N-acetylgalactosaminide beta-1,3-galactosyltransferase (EC 2.4.1.122). Genes: C1GALT1 (A0A8D2IAN9)
  an N-acetyl-alpha-D-galactosaminyl derivative + UDP-alpha-D-galactose = a beta-D-galactosyl-(1->3)-N-acetyl-alpha-D-galactosaminyl derivative + UDP + H(+) [RHEA:15621]
  a 3-O-[N-acetyl-alpha-D-galactosaminyl]-L-threonyl-[protein] + UDP-alpha-D-galactose = a 3-O-[beta-D-galactosyl-(1->3)-N-acetyl-alpha-D-galactosaminyl]-L-threonyl-[protein] + UDP + H(+) [RHEA:56196]
  a 3-O-[N-acetyl-alpha-D-galactosaminyl]-L-seryl-[protein] + UDP-alpha-D-galactose = a 3-O-[beta-D-galactosyl-(1->3)-N-acetyl-alpha-D-galactosaminyl]-L-seryl-[protein] + UDP + H(+) [RHEA:56200]
Member: alpha-1,6-mannosyl-glycoprotein 6-beta-N-acetylglucosaminyltransferase (EC 2.4.1.155). Genes: MGAT5B (A0A8D2GQS5), MGAT5 (A0A8D2GYP6)
  N(4)-{beta-D-GlcNAc-(1->2)-[beta-D-GlcNAc-(1->4)]-alpha-D-Man-(1->3)-[beta-D-GlcNAc-(1->2)-alpha-D-Man-(1->6)]-beta-D-Man-(1->4)-beta-D-GlcNAc-(1->4)-beta-D-GlcNAc}-L-asparaginyl-[protein] + UDP-N-acetyl-alpha-D-glucosamine = N(4)-{beta-D-GlcNAc-(1->2)-[beta-D-GlcNAc-(1->4)]-alpha-D-Man-(1->3)-[beta-D-GlcNAc-(1->2)-[beta-D-GlcNAc-(1->6)]-alpha-D-Man-(1->6)]-beta-D-Man-(1->4)-beta-D-GlcNAc-(1->4)-beta-D-GlcNAc}-L-asparaginyl-[protein] + UDP + H(+) [RHEA:16921]
Member: dolichyl-phosphate-mannose--protein mannosyltransferase (EC 2.4.1.109). Genes: POMT2 (A0A8D2HRQ4)
  a di-trans,poly-cis-dolichyl beta-D-mannosyl phosphate + L-seryl-[protein] = 3-O-(alpha-D-mannosyl)-L-seryl-[protein] + a di-trans,poly-cis-dolichyl phosphate + H(+) [RHEA:17377]
  a di-trans,poly-cis-dolichyl beta-D-mannosyl phosphate + L-threonyl-[protein] = 3-O-(alpha-D-mannosyl)-L-threonyl-[protein] + a di-trans,poly-cis-dolichyl phosphate + H(+) [RHEA:53396]
Member: N-acetyllactosamine synthase (EC 2.4.1.90). Genes: B4GALT1 (A0A8D2HA23), B4GALT4 (A0A8D2IBD8), B4GALT2 (A0A8D2IF74)
  N-acetyl-D-glucosamine + UDP-alpha-D-galactose = beta-D-galactosyl-(1->4)-N-acetyl-D-glucosamine + UDP + H(+) [RHEA:17745]
Member: N-acetyllactosamine synthase (EC 2.4.1.90); neolactotriaosylceramide beta-1,4-galactosyltransferase (EC 2.4.1.275); beta-N-acetylglucosaminylglycopeptide beta-1,4-galactosyltransferase (EC 2.4.1.38). Genes: B4GALT3 (A0A8D2H0V6)
  N-acetyl-D-glucosamine + UDP-alpha-D-galactose = beta-D-galactosyl-(1->4)-N-acetyl-D-glucosamine + UDP + H(+) [RHEA:17745]
  a beta-D-GlcNAc-(1->3)-beta-D-Gal-(1->4)-beta-D-Glc-(1<->1)-Cer(d18:1(4E)) + UDP-alpha-D-galactose = a neolactoside nLc4Cer(d18:1(4E)) + UDP + H(+) [RHEA:31499]
  an N-acetyl-beta-D-glucosaminyl derivative + UDP-alpha-D-galactose = a beta-D-galactosyl-(1->4)-N-acetyl-beta-D-glucosaminyl derivative + UDP + H(+) [RHEA:22932]
  a neolactoside IV(3)-beta-GlcNAc-nLc4Cer + UDP-alpha-D-galactose = a neolactoside nLc6Cer + UDP + H(+) [RHEA:62548]
  a beta-D-glucosylceramide + UDP-alpha-D-galactose = a beta-D-galactosyl-(1->4)-beta-D-glucosyl-(1<->1)-ceramide + UDP + H(+) [RHEA:62552]
Member: N-acetylglucosaminyl-proteoglycan 4-beta-glucuronosyltransferase (EC 2.4.1.225). Genes: EXT1 (A0A8D2I546)
  3-O-{alpha-D-GlcNAc-[(1->4)-beta-D-GlcA-(1->4)-alpha-D-GlcNAc](n)-(1->4)-beta-D-GlcA-(1->3)-beta-D-Gal-(1->3)-beta-D-Gal-(1->4)-beta-D-Xyl}-L-seryl-[protein] + UDP-alpha-D-glucuronate = 3-O-{[(1->4)-beta-D-GlcA-(1->4)-alpha-D-GlcNAc](n+1)-(1->4)-beta-D-GlcA-(1->3)-beta-D-Gal-(1->3)-beta-D-Gal-(1->4)-beta-D-Xyl}-L-seryl-[protein] + UDP + H(+) [RHEA:20908]
Member: dolichyl-phosphate beta-D-mannosyltransferase (EC 2.4.1.83). Genes: ENSUPAG00010000511.1 (A0A8D2KBM8)
  a di-trans,poly-cis-dolichyl phosphate + GDP-alpha-D-mannose = a di-trans,poly-cis-dolichyl beta-D-mannosyl phosphate + GDP [RHEA:21184]
Member: dolichyl-diphosphooligosaccharide--protein glycotransferase (EC 2.4.99.18). Genes: STT3B (A0A8D2GTK8), STT3A (A0A8D2IN78)
  a di-trans,poly-cis-dolichyl diphosphooligosaccharide + L-asparaginyl-[protein] = N(4)-(oligosaccharide-(1->4)-N-acetyl-beta-D-glucosaminyl-(1->4)-N-acetyl-beta-D-glucosaminyl)-L-asparaginyl-[protein] + a di-trans,poly-cis-dolichyl diphosphate + H(+) [RHEA:22980]
Member: galactosylgalactosylxylosylprotein 3-beta-glucuronosyltransferase (EC 2.4.1.135). Genes: B3GAT3 (A0A8D2H460), B3GAT1 (A0A8D2HI80), B3GAT2 (A0A8D2KI93)
  3-O-(beta-D-galactosyl-(1->3)-beta-D-galactosyl-(1->4)-beta-D-xylosyl)-L-seryl-[protein] + UDP-alpha-D-glucuronate = 3-O-(beta-D-GlcA-(1->3)-beta-D-Gal-(1->3)-beta-D-Gal-(1->4)-beta-D-Xyl)-L-seryl-[protein] + UDP + H(+) [RHEA:24168]
Member: GDP-Man:Man1GlcNAc2-PP-dolichol alpha-1,3-mannosyltransferase (EC 2.4.1.132); GDP-Man:Man2GlcNAc2-PP-dolichol alpha-1,6-mannosyltransferase (EC 2.4.1.257). Genes: ALG2 (A0A8D2KK31)
  a beta-D-Man-(1->4)-beta-D-GlcNAc-(1->4)-alpha-D-GlcNAc-diphospho-di-trans,poly-cis-dolichol + GDP-alpha-D-mannose = an alpha-D-Man-(1->3)-beta-D-Man-(1->4)-beta-D-GlcNAc-(1->4)-alpha-D-GlcNAc-diphospho-di-trans,poly-cis-dolichol + GDP + H(+) [RHEA:29515]
  an alpha-D-Man-(1->3)-beta-D-Man-(1->4)-beta-D-GlcNAc-(1->4)-alpha-D-GlcNAc-diphospho-di-trans,poly-cis-dolichol + GDP-alpha-D-mannose = an alpha-D-Man-(1->3)-[alpha-D-Man-(1->6)]-beta-D-Man-(1->4)-beta-D-GlcNAc-(1->4)-alpha-D-GlcNAc-diphospho-di-trans,poly-cis-dolichol + GDP + H(+) [RHEA:29519]
  a beta-D-Man-(1->4)-beta-D-GlcNAc-(1->4)-alpha-D-GlcNAc-diphospho-di-trans,poly-cis-dolichol + GDP-alpha-D-mannose = an alpha-D-Man-(1->6)-beta-D-Man-(1->4)-beta-D-GlcNAc-(1->4)-alpha-D-GlcNAc-diphospho-di-trans,poly-cis-dolichol + GDP + H(+) [RHEA:79023]
  an alpha-D-Man-(1->6)-beta-D-Man-(1->4)-beta-D-GlcNAc-(1->4)-alpha-D-GlcNAc-diphospho-di-trans,poly-cis-dolichol + GDP-alpha-D-mannose = an alpha-D-Man-(1->3)-[alpha-D-Man-(1->6)]-beta-D-Man-(1->4)-beta-D-GlcNAc-(1->4)-alpha-D-GlcNAc-diphospho-di-trans,poly-cis-dolichol + GDP + H(+) [RHEA:79027]
Member: GDP-Man:Man3GlcNAc2-PP-dolichol alpha-1,2-mannosyltransferase (EC 2.4.1.131). Genes: ALG11 (A0A8D2GR97)
  an alpha-D-Man-(1->3)-[alpha-D-Man-(1->6)]-beta-D-Man-(1->4)-beta-D-GlcNAc-(1->4)-alpha-D-GlcNAc-diphospho-di-trans,poly-cis-dolichol + 2 GDP-alpha-D-mannose = an alpha-D-Man-(1->2)-alpha-D-Man-(1->2)-alpha-D-Man-(1->3)-[alpha-D-Man-(1->6)]-beta-D-Man-(1->4)-beta-D-GlcNAc-(1->4)-alpha-D-GlcNAc-diphospho-di-trans,poly-cis-dolichol + 2 GDP + 2 H(+) [RHEA:29523]
Member: dolichyl-P-Man:Man5GlcNAc2-PP-dolichol alpha-1,3-mannosyltransferase (EC 2.4.1.258). Genes: ALG3 (A0A8D2GU20)
  an alpha-D-Man-(1->2)-alpha-D-Man-(1->2)-alpha-D-Man-(1->3)-[alpha-D-Man-(1->6)]-beta-D-Man-(1->4)-beta-D-GlcNAc-(1->4)-alpha-D-GlcNAc-diphospho-di-trans,poly-cis-dolichol + a di-trans,poly-cis-dolichyl beta-D-mannosyl phosphate = an alpha-D-Man-(1->2)-alpha-D-Man-(1->2)-alpha-D-Man-(1->3)-[alpha-D-Man-(1->3)-alpha-D-Man-(1->6)]-beta-D-Man-(1->4)-beta-D-GlcNAc-(1->4)-alpha-D-GlcNAc-diphospho-di-trans,poly-cis-dolichol + a di-trans,poly-cis-dolichyl phosphate + H(+) [RHEA:29527]
Member: dolichyl-P-Man:Man7GlcNAc2-PP-dolichol alpha-1,6-mannosyltransferase (EC 2.4.1.260). Genes: ALG12 (A0A8D2KE19)
  an alpha-D-Man-(1->2)-alpha-D-Man-(1->2)-alpha-D-Man-(1->3)-[alpha-D-Man-(1->2)-alpha-D-Man-(1->3)-alpha-D-Man-(1->6)]-beta-D-Man-(1->4)-beta-D-GlcNAc-(1->4)-alpha-D-GlcNAc-diphospho-di-trans,poly-cis-dolichol + a di-trans,poly-cis-dolichyl beta-D-mannosyl phosphate = an alpha-D-Man-(1->2)-alpha-D-Man-(1->2)-alpha-D-Man-(1->3)-[alpha-D-Man-(1->2)-alpha-D-Man-(1->3)-[alpha-D-Man-(1->6)]-alpha-D-Man-(1->6)]-beta-D-Man-(1->4)-beta-D-GlcNAc-(1->4)-alpha-D-GlcNAc-diphospho-di-trans,poly-cis-dolichol + a di-trans,poly-cis-dolichyl phosphate + H(+) [RHEA:29535]
Member: dolichyl-P-Glc:Man9GlcNAc2-PP-dolichol alpha-1,3-glucosyltransferase (EC 2.4.1.267). Genes: ALG6 (A0A8D2KKG0)
  an alpha-D-Man-(1->2)-alpha-D-Man-(1->2)-alpha-D-Man-(1->3)-[alpha-D-Man-(1->2)-alpha-D-Man-(1->3)-[alpha-D-Man-(1->2)-alpha-D-Man-(1->6)]-alpha-D-Man-(1->6)]-beta-D-Man-(1->4)-beta-D-GlcNAc-(1->4)-alpha-D-GlcNAc-diphospho-di-trans,poly-cis-dolichol + a di-trans,poly-cis-dolichyl beta-D-glucosyl phosphate = an alpha-D-Glc-(1->3)-alpha-D-Man-(1->2)-alpha-D-Man-(1->2)-alpha-D-Man-(1->3)-[alpha-D-Man-(1->2)-alpha-D-Man-(1->3)-[alpha-D-Man-(1->2)-alpha-D-Man-(1->6)]-alpha-D-Man-(1->6)]-beta-D-Man-(1->4)-beta-D-GlcNAc-(1->4)-alpha-D-GlcNAc-diphospho-di-trans,poly-cis-dolichol + a di-trans,poly-cis-dolichyl phosphate + H(+) [RHEA:30635]
Member: glucosylceramide beta-1,4-galactosyltransferase (EC 2.4.1.274). Genes: B4GALT5 (A0A8D2GMQ2), B4GALT6 (A0A8D2HGQ2)
  a beta-D-glucosyl-(1<->1')-N-acylsphing-4-enine + UDP-alpha-D-galactose = a beta-D-Gal-(1->4)-beta-D-Glc-(1<->1)-Cer(d18:1(4E)) + UDP + H(+) [RHEA:31495]
Member: protein O-mannose beta-1,4-N-acetylglucosaminyltransferase (EC 2.4.1.312). Genes: POMGNT2 (A0A8D2HPZ9)
  3-O-(alpha-D-mannosyl)-L-threonyl-[protein] + UDP-N-acetyl-alpha-D-glucosamine = 3-O-(N-acetyl-beta-D-glucosaminyl-(1->4)-alpha-D-mannosyl)-L-threonyl-[protein] + UDP + H(+) [RHEA:37663]
Member. Genes: B4GAT1 (A0A8D2HDZ9)
  3-O-[beta-D-Xyl-(1->4)-Rib-ol-P-Rib-ol-P-3-beta-D-GalNAc-(1->3)-beta-D-GlcNAc-(1->4)-(O-6-P-alpha-D-Man)]-Thr-[protein] + UDP-alpha-D-glucuronate = 3-O-[beta-D-GlcA-(1->3)-beta-D-Xyl-(1->4)-Rib-ol-P-Rib-ol-P-3-beta-D-GalNAc-(1->3)-beta-D-GlcNAc-(1->4)-(O-6-P-alpha-D-Man)]-Thr-[protein] + UDP + H(+) [RHEA:46860]
Member. Genes: ENSUPAG00010012772.1 (A0A8D2HKW1)
  a ganglioside GM1 + GDP-beta-L-fucose = a ganglioside Fuc-GM1 + GDP + H(+) [RHEA:48292]
Member: type 1 galactoside alpha-(1,2)-fucosyltransferase (EC 2.4.1.69); type 2 galactoside alpha-(1,2)-fucosyltransferase (EC 2.4.1.344). Genes: ENSUPAG00010012774.1 (A0A8D2HS71)
  a ganglioside GM1 + GDP-beta-L-fucose = a ganglioside Fuc-GM1 + GDP + H(+) [RHEA:48292]
  a beta-D-Gal-(1->3)-beta-D-GlcNAc-(1->3)-beta-D-Gal-(1->4)-beta-D-Glc-(1<->1')-Cer(d18:1(4E)) + GDP-beta-L-fucose = alpha-L-fucosyl-(1->2)- beta-D-galactosyl-(1->3)-N-acetyl-beta-D-glucosaminyl-(1->3)-beta-D-galactosyl-(1->4)-beta-D-glucosyl-(1<->1')-N-acylsphing-4-enine + GDP + H(+) [RHEA:32175]
  a neolactoside nLc4Cer(d18:1(4E)) + GDP-beta-L-fucose = a neolactoside IV(2)-alpha-Fuc-nLc4Cer(d18:1(4E)) + GDP + H(+) [RHEA:48304]
  beta-D-galactosyl-(1->3)-N-acetyl-D-galactosamine + GDP-beta-L-fucose = alpha-L-fucosyl-(1->2)-beta-D-galactosyl-(1->3)-N-acetyl-D-galactosamine + GDP + H(+) [RHEA:62964]
  a ganglioside GA1 + GDP-beta-L-fucose = a ganglioside Fuc-GA1 + GDP + H(+) [RHEA:48320]
  a beta-D-galactosyl-(1->4)-N-acetyl-beta-D-glucosaminyl derivative + GDP-beta-L-fucose = an alpha-L-Fuc-(1->2)-beta-D-Gal-(1->4)-beta-D-GlcNAc derivative + GDP + H(+) [RHEA:50668]
  a beta-D-galactosyl-(1->3)-N-acetyl-beta-D-glucosaminyl derivative + GDP-beta-L-fucose = an alpha-L-Fuc-(1->2)-beta-D-Gal-(1->3)-beta-D-GlcNAc derivative + GDP + H(+) [RHEA:50664]
  a neolactoside nLc4Cer + GDP-beta-L-fucose = a neolactoside IV(2)-alpha-Fuc-nLc4Cer + GDP + H(+) [RHEA:48800]
  a lactoside III(4)-a-Fuc-Lc4Cer + GDP-beta-L-fucose = a lactoside IV(2),III(4)-a-[Fuc]2-Lc4Cer + GDP + H(+) [RHEA:62616]
  Lc4Cer + GDP-beta-L-fucose = alpha-L-fucosyl-(1->2)-beta-D-galactosyl-(1->3)-N-acetyl-beta-D-glucosaminyl-(1->3)-beta-D-galactosyl-(1->4)-beta-D-glucosyl-(1<->1')-ceramide + GDP + H(+) [RHEA:48792]
  a globoside GalGb4Cer (d18:1(4E)) + GDP-beta-L-fucose = a globoside Globo-H (d18:1(4E)) + GDP + H(+) [RHEA:42044]
  a ganglioside GM1 (d18:1(4E)) + GDP-beta-L-fucose = a ganglioside Fuc-GM1 (d18:1(4E)) + GDP + H(+) [RHEA:42040]
  a ganglioside GD1b + GDP-beta-L-fucose = a ganglioside Fuc-GD1b + GDP + H(+) [RHEA:48324]
Member: type 2 galactoside alpha-(1,2)-fucosyltransferase (EC 2.4.1.344); type 1 galactoside alpha-(1,2)-fucosyltransferase (EC 2.4.1.69). Genes: FUT1 (A0A8D2HGB8)
  a ganglioside GM1 + GDP-beta-L-fucose = a ganglioside Fuc-GM1 + GDP + H(+) [RHEA:48292]
  a beta-D-galactosyl-(1->4)-N-acetyl-beta-D-glucosaminyl derivative + GDP-beta-L-fucose = an alpha-L-Fuc-(1->2)-beta-D-Gal-(1->4)-beta-D-GlcNAc derivative + GDP + H(+) [RHEA:50668]
  a ganglioside GA1 + GDP-beta-L-fucose = a ganglioside Fuc-GA1 + GDP + H(+) [RHEA:48320]
  a beta-D-Gal-(1->3)-beta-D-GlcNAc-(1->3)-beta-D-Gal-(1->4)-beta-D-Glc-(1<->1')-Cer(d18:1(4E)) + GDP-beta-L-fucose = alpha-L-fucosyl-(1->2)- beta-D-galactosyl-(1->3)-N-acetyl-beta-D-glucosaminyl-(1->3)-beta-D-galactosyl-(1->4)-beta-D-glucosyl-(1<->1')-N-acylsphing-4-enine + GDP + H(+) [RHEA:32175]
  beta-D-galactosyl-(1->3)-N-acetyl-D-galactosamine + GDP-beta-L-fucose = alpha-L-fucosyl-(1->2)-beta-D-galactosyl-(1->3)-N-acetyl-D-galactosamine + GDP + H(+) [RHEA:62964]
  a neolactoside nLc4Cer(d18:1(4E)) + GDP-beta-L-fucose = a neolactoside IV(2)-alpha-Fuc-nLc4Cer(d18:1(4E)) + GDP + H(+) [RHEA:48304]
Member: protein O-GlcNAc transferase (EC 2.4.1.255). Genes: OGT (A0A8D2H4M0)
  L-seryl-[protein] + UDP-N-acetyl-alpha-D-glucosamine = 3-O-(N-acetyl-beta-D-glucosaminyl)-L-seryl-[protein] + UDP + H(+) [RHEA:48904]
  L-threonyl-[protein] + UDP-N-acetyl-alpha-D-glucosamine = 3-O-(N-acetyl-beta-D-glucosaminyl)-L-threonyl-[protein] + UDP + H(+) [RHEA:48908]
Member: protein O-GlcNAc transferase (EC 2.4.1.255). Genes: OGT (A0A8D2KDZ8)
  L-threonyl-[protein] + UDP-N-acetyl-alpha-D-glucosamine = 3-O-(N-acetyl-beta-D-glucosaminyl)-L-threonyl-[protein] + UDP + H(+) [RHEA:48908]
  L-seryl-[protein] + UDP-N-acetyl-alpha-D-glucosamine = 3-O-(N-acetyl-beta-D-glucosaminyl)-L-seryl-[protein] + UDP + H(+) [RHEA:48904]
Member: polypeptide N-acetylgalactosaminyltransferase (EC 2.4.1.41). Genes: GALNT2 (A0A8D2GF53), GALNT14 (A0A8D2GVK5), GALNT5 (A0A8D2GVZ4), GALNT6 (A0A8D2GXS5), GALNT16 (A0A8D2HMR3), GALNT15 (A0A8D2HPN2), GALNT12 (A0A8D2HWA2), GALNT7 (A0A8D2I0H2), GALNTL6 (A0A8D2I1H9), GALNT10 (A0A8D2I3W4), GALNT17 (A0A8D2I8A5), GALNT3 (A0A8D2IB31), GALNT9 (A0A8D2KQ58)
  L-threonyl-[protein] + UDP-N-acetyl-alpha-D-galactosamine = a 3-O-[N-acetyl-alpha-D-galactosaminyl]-L-threonyl-[protein] + UDP + H(+) [RHEA:52424]
  L-seryl-[protein] + UDP-N-acetyl-alpha-D-galactosamine = a 3-O-[N-acetyl-alpha-D-galactosaminyl]-L-seryl-[protein] + UDP + H(+) [RHEA:23956]
Member: ditrans,polycis-polyprenyl diphosphate synthase [(2E,6E)-farnesyl diphosphate specific] (EC 2.5.1.87). Genes: NUS1 (A0A8D2IHE8)
  n isopentenyl diphosphate + (2E,6E)-farnesyl diphosphate = a di-trans,poly-cis-polyprenyl diphosphate + n diphosphate [RHEA:53008]
Member: dolichyl-phosphate-mannose--protein mannosyltransferase (EC 2.4.1.109). Genes: POMT1 (A0A8D2IK71)
  a di-trans,poly-cis-dolichyl beta-D-mannosyl phosphate + L-threonyl-[protein] = 3-O-(alpha-D-mannosyl)-L-threonyl-[protein] + a di-trans,poly-cis-dolichyl phosphate + H(+) [RHEA:53396]
  a di-trans,poly-cis-dolichyl beta-D-mannosyl phosphate + L-seryl-[protein] = 3-O-(alpha-D-mannosyl)-L-seryl-[protein] + a di-trans,poly-cis-dolichyl phosphate + H(+) [RHEA:17377]
Member: D-ribitol-5-phosphate cytidylyltransferase (EC 2.7.7.40). Genes: CRPPA (A0A8D2KID5)
  D-ribulose 5-phosphate + CTP + H(+) = CDP-D-ribulose + diphosphate [RHEA:53612]
  D-ribitol 5-phosphate + CTP + H(+) = CDP-L-ribitol + diphosphate [RHEA:12456]
  D-ribose 5-phosphate + CTP + H(+) = CDP-D-ribose + diphosphate [RHEA:53872]
Member: D-ribitol-5-phosphate cytidylyltransferase (EC 2.7.7.40). Genes: CRPPA (A0A8D2HGH6)
  D-ribose 5-phosphate + CTP + H(+) = CDP-D-ribose + diphosphate [RHEA:53872]
  D-ribitol 5-phosphate + CTP + H(+) = CDP-L-ribitol + diphosphate [RHEA:12456]
  D-ribulose 5-phosphate + CTP + H(+) = CDP-D-ribulose + diphosphate [RHEA:53612]
Member. Genes: POMGNT1 (A0A8D2I8J1)
  3-O-(alpha-D-mannosyl)-L-threonyl-[protein] + UDP-N-acetyl-alpha-D-glucosamine = 3-O-(N-acetyl-beta-D-glucosaminyl-(1->2)-alpha-D-mannosyl)-L-threonyl-[protein] + UDP + H(+) [RHEA:54128]
Member. Genes: FUT7 (A0A8D2H7P0)
  an N-acetyl-alpha-neuraminyl-(2->3)-beta-D-galactosyl-(1->4)-N-acetyl-beta-D-glucosaminyl derivative + GDP-beta-L-fucose = an alpha-Neu5Ac-(2->3)-beta-D-Gal-(1->4)-[alpha-L-Fuc-(1->3)]-beta-D-GlcNAc derivative + GDP + H(+) [RHEA:56076]
Member: 4-galactosyl-N-acetylglucosaminide 3-alpha-L-fucosyltransferase (EC 2.4.1.152). Genes: FUT9 (A0A8D2GRJ2)
  an N-acetyl-alpha-neuraminyl-(2->3)-beta-D-galactosyl-(1->4)-N-acetyl-beta-D-glucosaminyl derivative + GDP-beta-L-fucose = an alpha-Neu5Ac-(2->3)-beta-D-Gal-(1->4)-[alpha-L-Fuc-(1->3)]-beta-D-GlcNAc derivative + GDP + H(+) [RHEA:56076]
  a beta-D-galactosyl-(1->4)-N-acetyl-beta-D-glucosaminyl derivative + GDP-beta-L-fucose = a beta-D-galactosyl-(1->4)-[alpha-L-fucosyl-(1->3)]-N-acetyl-beta-D-glucosaminyl derivative + GDP + H(+) [RHEA:14257]
  a neolactoside nLc4Cer + GDP-beta-L-fucose = a neolactoside III(3)-alpha-Fuc-nLc4Cer + GDP + H(+) [RHEA:48376]
  an alpha-Neu5Ac-(2->3)-beta-D-Gal-(1->4)-beta-D-GlcNAc-(1->3)-beta-D-Gal-(1->4)-beta-D-GlcNAc derivative + GDP-beta-L-fucose = an alpha-Neu5Ac-(2->3)-beta-D-Gal-(1->4)-beta-D-GlcNAc-(1->3)-beta-D-Gal-(1->4)-[alpha-L-Fuc-(1->3)]-beta-D-GlcNAc derivative + GDP + H(+) [RHEA:68044]
  alpha-N-glycoloylneuraminosyl-(2->3)-beta-D-galactosyl-(1->4)-N-acetyl-beta-D-glucosaminyl-(1->3)-beta-D-galactosyl-(1->4)-N-acetyl-beta-D-glucosaminyl-(1->3)-beta-D-galactosyl-(1->4)-beta-D-glucosyl-(1<->1')-ceramide + GDP-beta-L-fucose = alpha-N-glycoloylneuraminosyl-(2->3)-beta-D-galactosyl-(1->4)-N-acetyl-beta-D-glucosaminyl-(1->3)-beta-D-galactosyl-(1->4)-[alpha-L-fucosyl-(1->3)]-N-acetyl-beta-D-glucosaminyl-(1->3)-beta-D-galactosyl-(1->4)-beta-D-glucosyl-(1<->1')-ceramide + GDP + H(+) [RHEA:48388]
  beta-D-Gal-(1->4)-beta-D-GlcNAc-(1->3)-beta-D-Gal-(1->4)-D-Glc + GDP-beta-L-fucose = beta-D-Gal-(1->4)-[alpha-L-Fuc-(1->3)]-beta-D-GlcNAc-(1->3)-beta-D-Gal-(1->4)-D-Glc + GDP + H(+) [RHEA:77187]
  an alpha-L-Fuc-(1->2)-beta-D-Gal-(1->4)-beta-D-GlcNAc derivative + GDP-beta-L-fucose = an alpha-L-Fuc-(1->2)-beta-D-Gal-(1->4)-[alpha-L-Fuc-(1->3)]-beta-D-GlcNAc derivative + GDP + H(+) [RHEA:77191]
  alpha-D-galactosyl-(1->3)-beta-D-galactosyl-(1->4)-N-acetyl-beta-D-glucosaminyl-(1->3)-beta-D-galactosyl-(1->4)-beta-D-glucosyl-(1<->1')-ceramide + GDP-beta-L-fucose = a neolactoside IV(3)-alpha-Gal,III(3)-alpha-Fuc-nLc4Cer + GDP + H(+) [RHEA:48380]
Member: 4-galactosyl-N-acetylglucosaminide 3-alpha-L-fucosyltransferase (EC 2.4.1.152); 3-galactosyl-N-acetylglucosaminide 4-alpha-L-fucosyltransferase (EC 2.4.1.65). Genes: ENSUPAG00010023642.1 (A0A8D2IU29)
  an N-acetyl-alpha-neuraminyl-(2->3)-beta-D-galactosyl-(1->4)-N-acetyl-beta-D-glucosaminyl derivative + GDP-beta-L-fucose = an alpha-Neu5Ac-(2->3)-beta-D-Gal-(1->4)-[alpha-L-Fuc-(1->3)]-beta-D-GlcNAc derivative + GDP + H(+) [RHEA:56076]
  a beta-D-galactosyl-(1->4)-N-acetyl-beta-D-glucosaminyl derivative + GDP-beta-L-fucose = a beta-D-galactosyl-(1->4)-[alpha-L-fucosyl-(1->3)]-N-acetyl-beta-D-glucosaminyl derivative + GDP + H(+) [RHEA:14257]
  an alpha-Neu5Ac-(2->3)-beta-D-Gal-(1->4)-beta-D-GlcNAc-(1->3)-beta-D-Gal-(1->4)-[alpha-L-Fuc-(1->3)]-beta-D-GlcNAc derivative + GDP-beta-L-fucose = an alpha-Neu5Ac-(2->3)-beta-D-Gal-(1->4)-[alpha-L-Fuc-(1->3)]-beta-D-GlcNAc-(1->3)-beta-D-Gal-(1->4)-[alpha-L-Fuc-(1->3)]-beta-D-GlcNAc derivative + GDP + H(+) [RHEA:52864]
  beta-D-galactosyl-(1->4)-N-acetyl-D-glucosamine + GDP-beta-L-fucose = beta-D-galactosyl-(1->4)-[alpha-L-fucosyl-(1->3)]-N-acetyl-D-glucosamine + GDP + H(+) [RHEA:62824]
  a neolactoside nLc4Cer + GDP-beta-L-fucose = a neolactoside III(3)-alpha-Fuc-nLc4Cer + GDP + H(+) [RHEA:48376]
  a beta-D-galactosyl-(1->3)-N-acetyl-beta-D-glucosaminyl derivative + GDP-beta-L-fucose = a beta-D-galactosyl-(1->3)-[alpha-L-fucosyl-(1->4)]-N-acetyl-beta-D-glucosaminyl derivative + GDP + H(+) [RHEA:23628]
  a neolactoside nLc6Cer + GDP-beta-L-fucose = beta-D-galactosyl-(1->4)-N-acetyl-beta-D-glucosaminyl-(1->3)-beta-D-galactosyl-(1->4)-[alpha-L-fucosyl-(1->3)]-N-acetyl-beta-D-glucosaminyl-(1->3)-beta-D-galactosyl-(1->4)-beta-D-glucosyl-(1<->1')-ceramide + GDP + H(+) [RHEA:48364]
  alpha-L-Fuc-(1->2)-beta-D-Gal-(1->4)-D-GlcNAc + GDP-beta-L-fucose = alpha-L-Fuc-(1->2)-beta-D-Gal-(1->4)-[alpha-L-Fuc-(1->3)]-D-GlcNAc + GDP + H(+) [RHEA:62900]
  N-acetyl-alpha-neuraminosyl-(2->3)-beta-D-galactosyl-(1->4)-N-acetyl-beta-D-glucosamine + GDP-beta-L-fucose = N-acetyl-alpha-neuraminosyl-(2->3)-beta-D-galactosyl-(1->4)-[alpha-L-fucosyl-(1->3)]-N-acetyl-beta-D-glucosamine + GDP + H(+) [RHEA:62836]
  an alpha-Neu5Ac-(2->3)-beta-D-Gal-(1->3)-D-GlcNAc derivative + GDP-beta-L-fucose = an alpha-Neu5Ac-(2->3)-beta-D-Gal-(1->3)-[alpha-L-Fuc-(1->4)]-beta-D-GlcNAc derivative + GDP + H(+) [RHEA:62904]
  a neolactoside nLc6Cer(d18:1(4E)) + GDP-beta-L-fucose = a neolactoside III(3)-alpha-Fuc-nLc6Cer(d18:1(4E)) + GDP + H(+) [RHEA:48336]
  a neolactoside nLc4Cer(d18:1(4E)) + GDP-beta-L-fucose = a neolactoside III(3)-alpha-Fuc-nLc4Cer(d18:1(4E)) + GDP + H(+) [RHEA:48332]
  a neolactoside VI(3)-alpha-NeuNAc-nLc6Cer + GDP-beta-L-fucose = a neolactoside VI(3)-alpha-NeuAc,III(3)-alphaFuc-nLc6Cer + GDP + H(+) [RHEA:48352]
Member: 4-galactosyl-N-acetylglucosaminide 3-alpha-L-fucosyltransferase (EC 2.4.1.152). Genes: FUT4 (A0A8D2GUD1)
  an N-acetyl-alpha-neuraminyl-(2->3)-beta-D-galactosyl-(1->4)-N-acetyl-beta-D-glucosaminyl derivative + GDP-beta-L-fucose = an alpha-Neu5Ac-(2->3)-beta-D-Gal-(1->4)-[alpha-L-Fuc-(1->3)]-beta-D-GlcNAc derivative + GDP + H(+) [RHEA:56076]
  a beta-D-galactosyl-(1->4)-N-acetyl-beta-D-glucosaminyl derivative + GDP-beta-L-fucose = a beta-D-galactosyl-(1->4)-[alpha-L-fucosyl-(1->3)]-N-acetyl-beta-D-glucosaminyl derivative + GDP + H(+) [RHEA:14257]
  an alpha-Neu5Ac-(2->3)-beta-D-Gal-(1->4)-beta-D-GlcNAc-(1->3)-beta-D-Gal-(1->4)-beta-D-GlcNAc derivative + GDP-beta-L-fucose = an alpha-Neu5Ac-(2->3)-beta-D-Gal-(1->4)-beta-D-GlcNAc-(1->3)-beta-D-Gal-(1->4)-[alpha-L-Fuc-(1->3)]-beta-D-GlcNAc derivative + GDP + H(+) [RHEA:68044]
  an alpha-Neu5Ac-(2->3)-beta-D-Gal-(1->4)-beta-D-GlcNAc6S derivative + GDP-beta-L-fucose = an alpha-Neu5Ac-(2->3)-beta-D-Gal-(1->4)-[alpha-L-Fuc-(1->3)]-beta-D-GlcNAc6S derivative + GDP + H(+) [RHEA:62004]
Member: EGF-domain serine glucosyltransferase (EC 2.4.1.376); EGF-domain serine xylosyltransferase (EC 2.4.2.63). Genes: POGLUT2 (A0A8D2HGT3)
  L-seryl-[EGF-like domain protein] + UDP-alpha-D-glucose = 3-O-(beta-D-glucosyl)-L-seryl-[EGF-like domain protein] + UDP + H(+) [RHEA:58116]
  L-seryl-[EGF-like domain protein] + UDP-alpha-D-xylose = 3-O-(beta-D-xylosyl)-L-seryl-[EGF-like domain protein] + UDP + H(+) [RHEA:62016]
Member. Genes: UGGT1 (A0A8D2GVZ3), UGGT2 (A0A8D2HF57)
  N(4)-(alpha-D-Man-(1->2)-alpha-D-Man-(1->2)-alpha-D-Man-(1->3)-[alpha-D-Man-(1->2)-alpha-D-Man-(1->3)-[alpha-D-Man-(1->2)-alpha-D-Man-(1->6)]-alpha-D-Man-(1->6)]-beta-D-Man-(1->4)-beta-D-GlcNAc-(1->4)-beta-D-GlcNAc)-L-asparaginyl-[protein] (N-glucan mannose isomer 9A1,2,3B1,2,3) + UDP-alpha-D-glucose = N(4)-(alpha-D-Glc-(1->3)-alpha-D-Man-(1->2)-alpha-D-Man-(1->2)-alpha-D-Man-(1->3)-[alpha-D-Man-(1->2)-alpha-D-Man-(1->3)-[alpha-D-Man-(1->2)-alpha-D-Man-(1->6)]-alpha-D-Man-(1->6)]-beta-D-Man-(1->4)-beta-D-GlcNAc-(1->4)-beta-D-GlcNAc)-L-asparaginyl-[protein] + UDP + H(+) [RHEA:61304]
Member: EGF-domain serine xylosyltransferase (EC 2.4.2.63); EGF-domain serine glucosyltransferase (EC 2.4.1.376). Genes: POGLUT3 (A0A8D2HAX5)
  L-seryl-[EGF-like domain protein] + UDP-alpha-D-xylose = 3-O-(beta-D-xylosyl)-L-seryl-[EGF-like domain protein] + UDP + H(+) [RHEA:62016]
  L-seryl-[EGF-like domain protein] + UDP-alpha-D-glucose = 3-O-(beta-D-glucosyl)-L-seryl-[EGF-like domain protein] + UDP + H(+) [RHEA:58116]
Member: peptide-O-fucosyltransferase (EC 2.4.1.221). Genes: POFUT2 (A0A8D2I602), POFUT1 (A0A8D2I864), FUT10 (A0A8D2ICG2)
  L-seryl-[protein] + GDP-beta-L-fucose = 3-O-(alpha-L-fucosyl)-L-seryl-[protein] + GDP + H(+) [RHEA:63644]
  L-threonyl-[protein] + GDP-beta-L-fucose = 3-O-(alpha-L-fucosyl)-L-threonyl-[protein] + GDP + H(+) [RHEA:70491]
Member: peptide-O-fucosyltransferase (EC 2.4.1.221). Genes: FUT11 (A0A8D2H8U3), POFUT1 (A0A8D2I135)
  L-threonyl-[protein] + GDP-beta-L-fucose = 3-O-(alpha-L-fucosyl)-L-threonyl-[protein] + GDP + H(+) [RHEA:70491]
  L-seryl-[protein] + GDP-beta-L-fucose = 3-O-(alpha-L-fucosyl)-L-seryl-[protein] + GDP + H(+) [RHEA:63644]
Member: polyprenal reductase (EC 1.3.1.94); 3-oxo-5alpha-steroid 4-dehydrogenase (NADP(+)) (EC 1.3.1.22). Genes: SRD5A3 (A0A8D2KN74)
  a di-trans,poly-cis-dolichal + NADP(+) = a di-trans,poly-cis-polyprenal + NADPH + H(+) [RHEA:80727]
  androst-4-ene-3,17-dione + NADPH + H(+) = 5alpha-androstan-3,17-dione + NADP(+) [RHEA:50816]
  17beta-hydroxy-5alpha-androstan-3-one + NADP(+) = testosterone + NADPH + H(+) [RHEA:50820]
  a 3-oxo-5alpha-steroid + NADP(+) = a 3-oxo-Delta(4)-steroid + NADPH + H(+) [RHEA:54384]
Other members. Genes: Ostc (A0A8D2GIZ0), RPN2 (A0A8D2GN87), DPM3 (A0A8D2GSE2), RPN1 (A0A8D2GTC4), TMTC1 (A0A8D2H545), GALNT13 (A0A8D2H6F7), ENSUPAG00010008722.1 (A0A8D2H8R1), TMTC3 (A0A8D2HBE1), ALG8 (A0A8D2HDG4), TUSC3 (A0A8D2HGF2), DAD1 (A0A8D2HKI6), B4GALT7 (A0A8D2HQE4), ENSUPAG00010013827.1 (A0A8D2HS29), TMTC2 (A0A8D2HS52), DDOST (A0A8D2HT73), DPM2 (A0A8D2HUY4), GALNT1 (A0A8D2HWB7), POGLUT1 (A0A8D2I3K9), ALG9 (A0A8D2I809), MAGT1 (A0A8D2I9N8), TMTC4 (A0A8D2KGY7), GALNT18 (A0A8D2KKS4)
